Gluconeogenesis in Scapholeberis mucronata

Class: Carbohydrate biosynthesis. Proteins placed by automatic annotation (unreviewed entries).

Member: triose-phosphate isomerase (EC 5.3.1.1). Genes: EOG090X0BSC (A0A4Y7NLY2)
  D-glyceraldehyde 3-phosphate = dihydroxyacetone phosphate [RHEA:18585]
